Novobiocin biosynthesis - Gluconobacter sphaericus
KEGG pathway gsp00401
Organism: Gluconobacter sphaericus (Prokaryotes > Bacteria > Alphaproteobacteria > Gluconobacter)
Genes are placed on KEGG's reference pathway by orthology. The organism may not use every step.
Class: Metabolism > Biosynthesis of other secondary metabolites

[Reactions]
  L-Tyrosine <=> 3-(4-Hydroxyphenyl)pyruvate. L-Tyrosine + 2-Oxoglutarate <=> 3-(4-Hydroxyphenyl)pyruvate + L-Glutamate (R00734, EC 2.6.1.1, 2.6.1.9). Catalysed by aspartate aminotransferase: IGS75_01135, IGS75_01140, IGS75_07630; histidinol-phosphate aminotransferase: IGS75_06545, IGS75_09900, IGS75_12745.
  Prephenate => 3-(4-Hydroxyphenyl)pyruvate. Prephenate + NAD+ <=> 3-(4-Hydroxyphenyl)pyruvate + CO2 + NADH + H+ (R01728, EC 1.3.1.12). Catalysed by cyclohexadieny/prephenate dehydrogenase: IGS75_12720.
